GMP biosynthesis in Copsychus sechellarum

Class: Purine metabolism. Proteins placed by automatic annotation (unreviewed entries).

Sub-pathway: GMP from XMP (L-Gln route)
Step 1 of 1: GMP synthase (glutamine-hydrolyzing) (EC 6.3.5.2). Genes: Gmps (COPSEC_R06051, A0A851V9T3)
  XMP + L-glutamine + ATP + H2O = GMP + L-glutamate + AMP + diphosphate + 2 H(+) [RHEA:11680]
